# Protein biosynthesis > mRNA quality control > NMD Nonsense-Mediated Decay > effector protein (UPF1)

Organism: Triticum turgidum
Source: MapMan bin assignment (PLAZA 5.0)

Genes assigned to this bin (2):
- TRITD2Av1G102590
- TRITD2Bv1G107090

Identifier: 17.3.2.3
Parent bin: Protein biosynthesis > mRNA quality control > NMD Nonsense-Mediated Decay
